Organism: Chelatococcus asaccharovorans. Proteins placed by automatic annotation (unreviewed entries).

Member: fructose-bisphosphate aldolase (EC 4.1.2.13). Genes: C7450_102486 (A0A2V3UFB1), C7450_104376 (A0A2V3ULJ9)
  beta-D-fructose 1,6-bisphosphate = D-glyceraldehyde 3-phosphate + dihydroxyacetone phosphate [RHEA:14729]

Pathway: Calvin cycle (carbohydrate biosynthesis) in Chelatococcus asaccharovorans.
